Bacterial chemotaxis - Amycolatopsis sp. YIM 10
KEGG pathway amyy02030
Organism: Amycolatopsis sp. YIM 10 (Prokaryotes > Bacteria > Actinomycetota > Amycolatopsis)
Derived from the reference map by orthology, which does not show that the pathway is active here.
Class: Cellular Processes > Cell motility

Chemotaxis is the process by which cells sense chemical gradients in their environment and then move towards more favorable conditions. In chemotaxis, events at the receptors control autophosphorylation of the CheA histidine kinase, and the phosphohistidine is the substrate for the response regulator CheY, which catalyzes the transfer of the phosphoryl group to a conserved aspartate. The resulting CheY-P can interact with the switch mechanism in the motor. This interaction causes a change in behavior, such as in direction or speed of rotation of flagella.

Interactions and regulation (reference wiring, genes placed by orthology):
* Key: -> activation, -| inhibition, => induced expression, =| repressed expression, --- binding, -+- dissociation, ..> indirect effect, -/- lost interaction, ... state change.
* D-Ribose -> rbsB1 group (rbsB1, rbsB3, rbsB4, rbsB5, ytfQ3)

Genes:
* rbsB1 (YIM_09085): D-ribose-binding periplasmic protein precursor [K10439]
* rbsB3 (YIM_31830): D-ribose-binding periplasmic protein precursor [K10439]
* rbsB4 (YIM_38705): D-ribose-binding periplasmic protein precursor [K10439]
* rbsB5 (YIM_39870): D-ribose-binding periplasmic protein precursor [K10439]
* cheB3 (YIM_41525): Chemotaxis response regulator protein-glutamate methylesterase of group 3 operon [K03412; EC 3.1.1.61, 3.5.1.44]
* cheR (YIM_41535): Chemotaxis protein methyltransferase [K00575, K13924; EC 2.1.1.80, 2.1.1.80, 3.1.1.61]
* ytfQ3 (YIM_44345): ABC transporter periplasmic-binding protein YtfQ precursor [K10439]

Compounds on the reference map, across all species:
L-Aspartate; Dipeptide; D-Ribose; D-Galactose; Maltose; Serine

Related pathways:
* Flagellar assembly
